# Protein homeostasis > ubiquitin-proteasome system > ubiquitin-fold protein conjugation > ubiquitin conjugation (ubiquitylation) > ubiquitin-ligase E3 activities > RING-domain E3 ligase activities > E3 ubiquitin ligase (BRG)

Organism: Digitaria exilis
Source: MapMan bin assignment (PLAZA 5.0)

Genes assigned to this bin (2):
- Dexi9A01G0013880
- Dexi9B01G0014750

Identifier: 19.2.2.1.4.3.11
Parent bin: Protein homeostasis > ubiquitin-proteasome system > ubiquitin-fold protein conjugation > ubiquitin conjugation (ubiquitylation) > ubiquitin-ligase E3 activities > RING-domain E3 ligase activities
